Protein biosynthesis > ribosome biogenesis > large ribosomal subunit (LSU) > LSU processome > 60S ribosomal subunit cytoplasmic maturation > maturation factor (OLI2)
Triticum aestivum, MapMan bin assignment (PLAZA 5.0)

Identifier: 17.1.2.2.3.6
Parent bin: Protein biosynthesis > ribosome biogenesis > large ribosomal subunit (LSU) > LSU processome > 60S ribosomal subunit cytoplasmic maturation

Genes assigned to this bin (3):
- LOC123145347 (26S rRNA (cytosine-C(5))-methyltransferase NOP2B)
- LOC123138078 (26S rRNA (cytosine-C(5))-methyltransferase NOP2B)
- LOC123128246 (26S rRNA (cytosine-C(5))-methyltransferase NOP2B)
